Organism: Coffea canephora
Source: MapMan bin assignment (PLAZA 5.0)

Genes assigned to this bin (2):
- Cc02_g25790
- Cc02_g25800

MapMan bin: Cell wall organisation > cutin and suberin > cuticular lipid formation > alkane-forming pathway > CER1-CER3 alkane-forming complex > aldehyde decarbonylase component CER1
Identifier: 21.9.1.7.1.1
Parent bin: Cell wall organisation > cutin and suberin > cuticular lipid formation > alkane-forming pathway > CER1-CER3 alkane-forming complex
